Urea cycle in Sinorhizobium alkalisoli

Class: Nitrogen metabolism. Proteins placed by automatic annotation (unreviewed entries).

Sub-pathway: L-ornithine and urea from L-arginine
Step 1 of 1: arginase (EC 3.5.3.1). Genes: A8M32_12105 (A0A1E3VB25)
  L-arginine + H2O = urea + L-ornithine [RHEA:20569]
